One subsystem of Gut microbiome atlas model msp_0365, a genome-scale metabolic model of unclassified Lachnospiraceae (metagenomic species pangenome msp_0365): 18 reactions.
The model file names no subsystems; reactions are grouped by the subsystem or pathway that their identifiers have in BiGG, VMH, KEGG or MetaCyc, so a group may be only a fragment of its pathway.

reaction | equation | compartment | EC | gene rule | PMID
L-Tyrosine:tRNA(Tyr) ligase (AMP-forming) | ATP + H+ + L-Tyrosine + tRNA(Tyr) -> PPi + AMP + L-Tyrosyl-tRNA(Tyr) | cytosol | 6.1.1.1 | - | -
L-Alanine:tRNA(Ala) ligase (AMP-forming) | ATP + L-Alanine + H+ + tRNA(Ala) -> PPi + AMP + L-Alanyl-tRNA | cytosol | 6.1.1.7 | - | -
L-Arginine:tRNA(Arg) ligase (AMP-forming) | ATP + L-Arginine + H+ + tRNA(Arg) -> PPi + AMP + L-Arginyl-tRNA | cytosol | 6.1.1.19 | - | -
L-Asparagine:tRNA(Asn) ligase (AMP-forming) | ATP + H+ + L-Asparagine + tRNA(Asn) -> PPi + AMP + Asn-tRNA(Asn) | cytosol | 6.1.1.22 | - | -
L-Cysteine:tRNA(Cys) ligase (AMP-forming) | ATP + H+ + L-Cysteine + tRNA(Cys) -> PPi + AMP + L-Cysteinyl-tRNA(Cys) | cytosol | 6.1.1.16 | - | -
L-Glutamine:tRNA(Gln) ligase (AMP-forming) | ATP + L-Glutamine + H+ + tRNA(Gln) -> PPi + AMP + Gln-tRNA(Gln) | cytosol | 6.1.1.18 | - | -
Glycine:tRNA(Gly) ligase (AMP-forming) | ATP + Glycine + H+ + tRNA(Gly) -> PPi + AMP + Glycyl-tRNA(Gly) | cytosol | 6.1.1.14 | - | -
L-Histidine:tRNA(His) ligase (AMP-forming) | ATP + H+ + L-Histidine + tRNA(His) -> PPi + AMP + L-Histidyl-tRNA(His) | cytosol | 6.1.1.21 | - | -
L-Isoleucine:tRNA(Ile) ligase (AMP-forming) | ATP + H+ + L-Isoleucine + tRNA(Ile) -> PPi + AMP + L-Isoleucyl-tRNA(Ile) | cytosol | 6.1.1.5 | - | -
L-Leucine:tRNA(Leu) ligase (AMP-forming) | ATP + H+ + L-Leucine + tRNA(Leu) -> PPi + AMP + L-Leucyl-tRNA | cytosol | 6.1.1.4 | - | -
L-Methionine:tRNAMet ligase (AMP-forming) | ATP + L-Methionine + H+ + tRNA(Met) -> PPi + AMP + L-Methionyl-tRNA | cytosol | 6.1.1.10 | - | -
L-Phenylalanine:tRNA(Ala) ligase (AMP-forming) | ATP + L-Phenylalanine + H+ + tRNA(Phe) -> PPi + AMP + L-Phenylalanyl-tRNA(Phe) | cytosol | 6.1.1.20 | - | -
L-Proline:tRNA(Pro) ligase (AMP-forming) | ATP + H+ + L-Proline + tRNA(Pro) -> PPi + AMP + L-Prolyl-tRNA(Pro) | cytosol | 6.1.1.15 | - | -
L-Serine:tRNA(Ser) ligase (AMP-forming) | ATP + L-Serine + tRNA(Ser) -> PPi + AMP + L-Seryl-tRNA(Ser) | cytosol | 6.1.1.11 | - | -
L-Threonine:tRNA(Thr) ligase (AMP-forming) | ATP + L-Threonine + tRNA(Thr) -> PPi + AMP + L-Threonyl-tRNA(Thr) | cytosol | 6.1.1.3 | - | -
L-Tryptophan -tRNA(Trp) ligase (AMP-forming) | ATP + L-Tryptophan + H+ + tRNA(Trp) -> PPi + AMP + L-Tryptophanyl-tRNA(Trp) | cytosol | 6.1.1.2 | - | -
L-Valine:tRNAVal ligase (AMP-forming) | ATP + H+ + L-Valine + tRNA(Val) -> PPi + AMP + L-Valyl-tRNA(Val) | cytosol | 6.1.1.9 | - | -
L-Aspartate:tRNA(Asp) ligase (AMP-forming) | ATP + L-Aspartate + H+ + tRNA(Asp) -> PPi + AMP + L-Aspartyl-tRNA(Asp) | cytosol | 6.1.1.12, 6.1.1.23 | - | -

Subsystem: Aminoacyl-tRNA biosynthesis